Organism: Keratinibaculum paraultunense. Proteins placed by automatic annotation (unreviewed entries).

Sub-pathway: cob(II)yrinate a,c-diamide from sirohydrochlorin (anaerobic route)
Step 6 of 10: cobalt-precorrin-5B (C(1))-methyltransferase (EC 2.1.1.195). Genes: cbiD (EDD65_104109, A0A4R3KXI3)
  Co-precorrin-5B + S-adenosyl-L-methionine = Co-precorrin-6A + S-adenosyl-L-homocysteine [RHEA:26285]

Sub-pathway: adenosylcobalamin from cob(II)yrinate a,c-diamide
Step 2 of 7: corrinoid adenosyltransferase (EC 2.5.1.17). Genes: EDD65_10939 (A0A4R3KUL0)
  2 cob(II)alamin + reduced [electron-transfer flavoprotein] + 2 ATP = 2 adenosylcob(III)alamin + 2 triphosphate + oxidized [electron-transfer flavoprotein] + 3 H(+) [RHEA:28671]
  2 cob(II)yrinate a,c diamide + reduced [electron-transfer flavoprotein] + 2 ATP = 2 adenosylcob(III)yrinate a,c-diamide + 2 triphosphate + oxidized [electron-transfer flavoprotein] + 3 H(+) [RHEA:11528]
Step 5 of 7: adenosylcobinamide-phosphate guanylyltransferase (EC 2.7.7.62); adenosylcobinamide kinase (EC 2.7.1.156). Genes: EDD65_10752 (A0A4R3KTN7)
  adenosylcob(III)inamide phosphate + GTP + H(+) = adenosylcob(III)inamide-GDP + diphosphate [RHEA:22712]
  adenosylcob(III)inamide + ATP = adenosylcob(III)inamide phosphate + ADP + H(+) [RHEA:15769]
  adenosylcob(III)inamide + GTP = adenosylcob(III)inamide phosphate + GDP + H(+) [RHEA:15765]
Step 7 of 7: adenosylcobinamide-GDP ribazoletransferase (EC 2.7.8.26). Genes: cobS (EDD65_10753, A0A4R3KW72)
  alpha-ribazole + adenosylcob(III)inamide-GDP = adenosylcob(III)alamin + GMP + H(+) [RHEA:16049]
  alpha-ribazole 5'-phosphate + adenosylcob(III)inamide-GDP = adenosylcob(III)alamin 5'-phosphate + GMP + H(+) [RHEA:23560]

Not placed at a step:
Other members. Genes: cbiM (EDD65_104119, A0A4R3KXJ2), EDD65_104107 (A0A4R3KXW4), EDD65_104110 (A0A4R3KYG9), EDD65_104103 (A0A4R3KYQ5), cobD (EDD65_104113, A0A4R3KYR7), EDD65_104106 (A0A4R3KZ09), EDD65_104108 (A0A4R3KZR4), cbiN (EDD65_104118, A0A4R3KZS3), EDD65_104102 (A0A4R3L0U8), cobQ (EDD65_104114, A0A4R3L299), EDD65_104105 (A0A4V2UUF7)

Pathway: adenosylcobalamin biosynthesis (cofactor biosynthesis) in Keratinibaculum paraultunense.
